Glycerol degradation via glycerol kinase pathway in Providencia heimbachae ATCC 35613

Class: Polyol metabolism. Proteins placed by automatic annotation (unreviewed entries).

Sub-pathway: sn-glycerol 3-phosphate from glycerol
Step 1 of 1: glycerol kinase (EC 2.7.1.30). Genes: glpK (M998_2012, A0A1B7JUS8)
  glycerol + ATP = sn-glycerol 3-phosphate + ADP + H(+) [RHEA:21644]

Sub-pathway: glycerone phosphate from sn-glycerol 3-phosphate (anaerobic route)
Step 1 of 1: glycerol-3-phosphate dehydrogenase (EC 1.1.5.3). Genes: glpB (M998_1488, A0A1B7JXJ1), M998_1489 (A0A1B7JXL2)
  a quinone + sn-glycerol 3-phosphate = dihydroxyacetone phosphate + a quinol [RHEA:18977]
